Disease: autosomal dominant auditory neuropathy 3
Species: Mus musculus
Database: Rat Genome Database disease ontology annotations
Description: An autosomal dominant nonsyndromic deafness characterized by progressive hearing loss with inability to discriminate speech but preserved sensitivity to sound, preservation of outer hair cell function and abnormal or absent auditory brainstem responses and that has material basis in heterozygous mutation in the TMEM43 gene on chromosome 3p25.1.
Identifier: DOID:0112373
Synonyms: AUNA3
Parent terms: is a autosomal dominant nonsyndromic deafness; is a Auditory Neuropathy
Evidence codes: ISO sequence orthology

Genes annotated directly (1):
- Tmem43 (transmembrane protein 43): ISO from OMIM; ISO from ClinVar PMID:18230648
